Ligand: A0A3L6ENB6
Organism: Zea mays

Receptors in cell-cell communication lists:
- LOC100279811: listed by PlantPhoneDB; from orthologs